Polycomb repressive complex - Dendrobium catenatum
KEGG pathway dct03083
Organism: Dendrobium catenatum (Eukaryotes > Plants > Monocots > Orchid family)
Projected from a reference pathway through KEGG orthologs, so not all of it need apply to this organism.
Class: Genetic Information Processing > Chromosome

## Genes
  110098601: histone-lysine N-methyltransferase EZ3 isoform X1 [K11430; EC 2.1.1.356]
  110093816: polycomb group protein FIE1 [K11462]
  110107613: WD-40 repeat-containing protein MSI4 [K10752]
  110102105: histone-binding protein MSI1 [K10752]
  110097169: histone-binding protein MSI1 isoform X2 [K10752]
  110114142: probable UDP-N-acetylglucosamine--peptide N-acetylglucosaminyltransferase SPINDLY [K09667; EC 2.4.1.255]
  110103974: probable UDP-N-acetylglucosamine--peptide N-acetylglucosaminyltransferase SEC isoform X1 [K09667; EC 2.4.1.255]
  110108600: putative E3 ubiquitin-protein ligase RING1a isoform X1 [K10695; EC 2.3.2.27]
  110111020: putative E3 ubiquitin-protein ligase RING1b [K10695; EC 2.3.2.27]
  110104561: ubiquitin-conjugating enzyme E2 8-like isoform X1 [K06689; EC 2.3.2.23]
  110113067: ubiquitin-conjugating enzyme E2-17 kDa [K06689; EC 2.3.2.23]
  110108893: ubiquitin-conjugating enzyme E2 28 isoform X1 [K06689; EC 2.3.2.23]
  110109697: ubiquitin-conjugating enzyme E2-17 kDa [K06689; EC 2.3.2.23]
  110102112: ubiquitin-conjugating enzyme E2 8-like [K06689; EC 2.3.2.23]
  110108427: ubiquitin-conjugating enzyme E2 10-like [K06689; EC 2.3.2.23]
  110103238: ubiquitin-conjugating enzyme E2 11 [K06689; EC 2.3.2.23]
  110099490: ubiquitin-conjugating enzyme E2-17 kDa [K06689; EC 2.3.2.23]
  110096839: ubiquitin-conjugating enzyme E2-17 kDa-like [K06689; EC 2.3.2.23]
  110116760: ubiquitin-conjugating enzyme E2 28 isoform X1 [K06689; EC 2.3.2.23]
  110110254: ubiquitin carboxyl-terminal hydrolase 2 isoform X2 [K11844; EC 3.4.19.12]
  110109583: SKP1-like protein 1B [K03094]
  110115509: SKP1-like protein 1 [K03094]
  110106066: SKP1-like protein 1 [K03094]
  110112839: SKP1-like protein 1B [K03094]
  110112188: SKP1-like protein 1 [K03094]
  114579870: SKP1-like protein 4 [K03094]
  110108183: ubiquitin carboxyl-terminal hydrolase 12 isoform X1 [K11838; EC 3.4.19.12]
  110092577: ubiquitin carboxyl-terminal hydrolase 13 isoform X1 [K11838; EC 3.4.19.12]
  110105447: ubiquitin carboxyl-terminal hydrolase 12 [K11838; EC 3.4.19.12]
  110096563: casein kinase II subunit beta-1 [K03115]
  110107375: putative casein kinase II subunit beta-4 isoform X1 [K03115]
  110105241: putative casein kinase II subunit beta-4 isoform X1 [K03115]
  110100809: protein TRANSPARENT TESTA GLABRA 1-like [K11805]
  110096409: WD repeat-containing protein LWD1 [K11805]
  110106252: uncharacterized protein LOC110106252 [K14827]
  110095903: histone acetyltransferase HAC1 isoform X1 [K04498; EC 2.3.1.48]
  110100536: histone acetyltransferase HAC1 [K04498; EC 2.3.1.48]
  110106349: transcription factor-like protein DPB isoform X1 [K04683]
  110112303: transcription factor-like protein DPB isoform X1 [K04683]
  110113132: COMPASS-like H3K4 histone methylase component WDR5A [K14963]
  110115497: COMPASS-like H3K4 histone methylase component WDR5A [K14963]
  110109186: COMPASS-like H3K4 histone methylase component WDR5B [K14963]
  110113780: histone deacetylase 6 [K06067; EC 3.5.1.98]
  110103040: histone deacetylase 9 [K06067; EC 3.5.1.98]
  110097632: histone deacetylase 1 [K06067; EC 3.5.1.98]
